Inositol phosphate metabolism - Natronobacterium gregoryi
KEGG pathway nge00562
Organism: Natronobacterium gregoryi (Prokaryotes > Archaea > Methanobacteriota > Natronobacterium)
Projected from a reference pathway through KEGG orthologs, so not all of it need apply to this organism.
Class: Metabolism > Carbohydrate metabolism

Reactions:
  1D-myo-Inositol 3-phosphate => myo-Inositol. 1D-myo-Inositol 3-phosphate + H2O <=> myo-Inositol + Orthophosphate (R01187, EC 3.1.3.25). Catalysed by myo-inositol-1(or 4)-monophosphatase: Natgr_0202, Natgr_0330, Natgr_1371.
  Inositol 1-phosphate => myo-Inositol. Inositol 1-phosphate + H2O <=> myo-Inositol + Orthophosphate (R01185, EC 3.1.3.25). Catalysed by myo-inositol-1(or 4)-monophosphatase: Natgr_0202, Natgr_0330, Natgr_1371.
  Glycerone phosphate => D-Glyceraldehyde 3-phosphate. D-Glyceraldehyde 3-phosphate <=> Glycerone phosphate (R01015, EC 5.3.1.1). Catalysed by triosephosphate isomerase (TIM): Natgr_3595.
  myo-Inositol 4-phosphate => myo-Inositol. myo-Inositol 4-phosphate + H2O <=> myo-Inositol + Orthophosphate (R01186, EC 3.1.3.25). Catalysed by myo-inositol-1(or 4)-monophosphatase: Natgr_0202, Natgr_0330, Natgr_1371.
